Organism: Actinomadura darangshiensis. Proteins placed by automatic annotation (unreviewed entries).

Sub-pathway: pyridoxine 5'-phosphate from D-erythrose 4-phosphate
Step 3 of 5: phosphoserine transaminase (EC 2.6.1.52). Genes: serC (E1293_30090, A0A4R5AQG1)
  O-phospho-L-serine + 2-oxoglutarate = 3-phosphooxypyruvate + L-glutamate [RHEA:14329]
  4-(phosphooxy)-L-threonine + 2-oxoglutarate = (R)-3-hydroxy-2-oxo-4-phosphooxybutanoate + L-glutamate [RHEA:16573]

Pathway: pyridoxine 5'-phosphate biosynthesis (cofactor biosynthesis) in Actinomadura darangshiensis.
